Phytohormone action > cytokinin > perception and signal transduction > signal transducer (AHP)
Punica granatum, MapMan bin assignment (PLAZA 5.0)

Identifier: 11.4.2.2
Parent bin: Phytohormone action > cytokinin > perception and signal transduction

Genes assigned to this bin (12):
PGR102G0144, PGR102G0635, PGR102G2469, PGR102G1666, PGR004G2822, PGR142G4359, PGR004G1693, PGR044G2563, PGR102G2836, PGR119G2024, PGR031G1202, PGR031G1903
